Taurine and hypotaurine metabolism - Streptococcus macedonicus
KEGG pathway smn00430
Organism: Streptococcus macedonicus (Prokaryotes > Bacteria > Bacilli > Streptococcus)
Genes are placed on KEGG's reference pathway by orthology. The organism may not use every step.
Class: Metabolism > Metabolism of other amino acids

Phosphate acetyltransferase-acetate kinase pathway, acetyl-CoA => acetate (module M00579, complete in this genome):
(1) Acetyl-CoA <=> Acetyl phosphate. Acetyl-CoA + Orthophosphate <=> CoA + Acetyl phosphate (R00230, EC 2.3.1.8). Catalysed by phosphate acetyltransferase: pta (SMA_0942).
(2) Acetyl phosphate <=> Acetate. ATP + Acetate <=> ADP + Acetyl phosphate (R00315, EC 2.7.2.1). Catalysed by acetate kinase: ackA (SMA_0100).

Modules complete in this genome:
  Phosphate acetyltransferase-acetate kinase pathway, acetyl-CoA => acetate (M00579)
